One subsystem of EMBL GEMs Turicella otitidis ATCC 51513, a genome-scale metabolic model of Turicella otitidis ATCC 51513: 40 reactions and 19 genes.
The model file names no subsystems; reactions are grouped by the subsystem or pathway that their identifiers have in BiGG, VMH, KEGG or MetaCyc, so a group may be only a fragment of its pathway.

- 4-Aminobutanoate [extracellular space] + H+ [extracellular space] <=> 4-Aminobutanoate [cytosol] + H+ [cytosol]. 4 aminobutyrate reversible transport in via proton symport, encoded by WP_004600862.1.
- Acetoacetate [extracellular space] + H+ [extracellular space] <=> Acetoacetate [cytosol] + H+ [cytosol]. Acetoacetate transport via proton symport, no gene assigned.
- Acetaldehyde [extracellular space] <=> Acetaldehyde [cytosol]. Acetaldehyde reversible transport, spontaneous (no gene).
- L-Alanine [extracellular space] + H+ [extracellular space] <=> L-Alanine [cytosol] + H+ [cytosol]. L alanine reversible transport via proton symport, encoded by WP_004600077.1 or WP_004600471.1.
- L-Alanine [extracellular space] + Sodium [extracellular space] => L-Alanine [cytosol] + Sodium [cytosol]. Alanine-Sodium symporter, encoded by WP_004600471.1.
- L-Aspartate [extracellular space] + 2 H+ [extracellular space] => L-Aspartate [cytosol] + 2 H+ [cytosol]. Aspartate transport via proton symport (2 H), encoded by WP_004601606.1.
- L-Aspartate [extracellular space] + 3 H+ [extracellular space] => L-Aspartate [cytosol] + 3 H+ [cytosol]. L-asparate transport via proton symport (3 H), encoded by WP_004600516.1.
- Butyrate (n-C4:0) [extracellular space] + H+ [extracellular space] <=> Butyrate (n-C4:0) [cytosol] + H+ [cytosol]. Butyrate transport via proton symport, reversible, no gene assigned.
- Benzoate [extracellular space] <=> Benzoate [cytosol]. Benzoate transport (diffusion), spontaneous (no gene).
- Choline [extracellular space] + H+ [extracellular space] <=> Choline [cytosol] + H+ [cytosol]. Choline transport via proton symport, encoded by WP_004600896.1.
- CO2 [extracellular space] <=> CO2 [cytosol]. CO2 transporter via diffusion, spontaneous (no gene).
- Deoxyadenosine [extracellular space] + H+ [extracellular space] => Deoxyadenosine [cytosol] + H+ [cytosol]. Deoxyadenosine transport in via proton symport, no gene assigned.
- Deoxycytidine [extracellular space] + H+ [extracellular space] => Deoxycytidine [cytosol] + H+ [cytosol]. Deoxycytidine transport in via proton symport, encoded by WP_004601565.1.
- ATP [cytosol] + H2O [cytosol] + Deoxyribose [extracellular space] => ADP [cytosol] + H+ [cytosol] + Phosphate [cytosol] + Deoxyribose [cytosol]. Deoxyribose transport via ABC system, no gene assigned.
- Ethanolamine [extracellular space] <=> Ethanolamine [cytosol]. Ethanolamine transport via diffusion  extracellular, no gene assigned.
- Fumarate [extracellular space] + 2 H+ [extracellular space] => Fumarate [cytosol] + 2 H+ [cytosol]. Fumarate transport via proton symport (2 H), encoded by WP_004601606.1.
- Fumarate [extracellular space] + 3 H+ [extracellular space] => Fumarate [cytosol] + 3 H+ [cytosol]. Fumarate transport via proton symport (3 H), encoded by WP_004600516.1.
- D-Glyceraldehyde [extracellular space] <=> D-Glyceraldehyde [cytosol]. Glyceraldehyde facilitated diffusion, no gene assigned.
- Glycolate [extracellular space] + H+ [extracellular space] <=> Glycolate [cytosol] + H+ [cytosol]. Glycolate transport via proton symport, reversible, no gene assigned.
- Glycine [extracellular space] + H+ [extracellular space] <=> Glycine [cytosol] + H+ [cytosol]. Glycine reversible transport via proton symport, encoded by WP_004600471.1.
- Guanine [extracellular space] + H+ [extracellular space] => Guanine [cytosol] + H+ [cytosol]. Guanine reversible transport via proton symport, encoded by WP_004600968.1.
- H2O [extracellular space] <=> H2O [cytosol]. H2O transport via diffusion, spontaneous (no gene).
- Hydrogen sulfide [extracellular space] <=> Hydrogen sulfide [cytosol]. H2St, spontaneous (no gene).
- H+ [extracellular space] + Hypoxanthine [extracellular space] => H+ [cytosol] + Hypoxanthine [cytosol]. Hypoxanthine reversible transport via proton symport, encoded by WP_004600968.1.
- H+ [extracellular space] + Potassium [extracellular space] => H+ [cytosol] + Potassium [cytosol]. Potassium reversible transport  via proton symport, encoded by WP_081586457.1.
- 2 H+ [extracellular space] + L-Malate [extracellular space] => 2 H+ [cytosol] + L-Malate [cytosol]. Malate transport via proton symport (2 H), encoded by WP_004601606.1.
- 3 H+ [extracellular space] + L-Malate [extracellular space] => 3 H+ [cytosol] + L-Malate [cytosol]. Malate transport via proton symport (3 H), encoded by WP_004600516.1.
- Sodium [cytosol] + H+ [extracellular space] => H+ [cytosol] + Sodium [extracellular space]. Sodium proton antiporter  HNA is 11, encoded by WP_004601247.1 or WP_004601248.1 or WP_004601249.1.
- Ammonium [extracellular space] <=> Ammonium [cytosol]. Ammonia reversible transport, encoded by WP_004601800.1 (can also be spontaneous).
- NMN [extracellular space] => NMN [cytosol]. NMN permease, encoded by WP_004600364.1.
- O2 [extracellular space] <=> O2 [cytosol]. O2 transport  diffusion, spontaneous (no gene).
- H+ [extracellular space] + Phosphate [extracellular space] <=> H+ [cytosol] + Phosphate [cytosol]. Phosphate reversible transport via symport, encoded by WP_004601566.1.
- H+ [extracellular space] + (R)-Pantothenate [extracellular space] <=> H+ [cytosol] + (R)-Pantothenate [cytosol]. Pantothenate reversible transport via proton symport, encoded by WP_004600080.1.
- H+ [extracellular space] + L-Proline [extracellular space] <=> H+ [cytosol] + L-Proline [cytosol]. L proline reversible transport via proton symport, encoded by WP_004601852.1.
- Sodium [extracellular space] + L-Proline [extracellular space] => Sodium [cytosol] + L-Proline [cytosol]. Na+/Proline-L symporter, encoded by WP_004600038.1 or WP_004601852.1.
- Spermidine [cytosol] + H+ [extracellular space] => H+ [cytosol] + Spermidine [extracellular space]. Spermidine transport out via proton antiport, encoded by WP_004600841.1.
- L Sorbose [extracellular space] <=> L Sorbose [cytosol]. L sorbose reversible transport, no gene assigned.
- 2 H+ [extracellular space] + Succinate [extracellular space] => 2 H+ [cytosol] + Succinate [cytosol]. Succinate transport via proton symport (2 H), encoded by WP_004601606.1.
- 3 H+ [extracellular space] + Succinate [extracellular space] => 3 H+ [cytosol] + Succinate [cytosol]. Succintate transport via proton symport (3 H), encoded by WP_004600516.1.
- H+ [extracellular space] + Uridine [extracellular space] => H+ [cytosol] + Uridine [cytosol]. Uridine transport in via proton symport, encoded by WP_004601565.1.

Subsystem: Transport, extracellular